Acetate Metabolism (PW360880)

Organism: Bacteroides stercoris ATCC 43183
Category: Metabolic
Propagated by homology from PW002090

Reactions among these elements:
1. Acetylphosphate + Adenosine diphosphate => Adenosine triphosphate + Acetic acid; catalysed by acetate kinase

Compounds and other labels in the diagram:
Acetic acid; Acetoacetic acid; Acetoacetyl-CoA; Acetyl-CoA; Acetylphosphate; Adenosine diphosphate; Adenosine monophosphate; Adenosine triphosphate; Coenzyme A; Magnesium; Phosphate; Pyrophosphate

Summary:
The acetate biosynthesis starts with acetyl-CoA reacting with phosphate through a phosphate acetyltransferase resulting in the release of a coenzyme A and an acetyl phosphate. The latter compound in turn reacts with ADP through an acetate kinase resulting in the release of an ATP and an acetate. The acetate reacts with ATP and coenzyme A through an acetyl-CoA synthase resulting in the release of a diphosphate, an AMP and an acetyl-CoA. Acetyl-CoA can be biosynthesized by acetoacetate reacting with an acetyl-CoA through an acetoacetyl-CoA transferase resulting in the release of an acetate and an acetoacetyl-CoA. The acetoacetyl-CoA reacts with an acetyl-CoA acetyltransferase resulting in the release of an coenzyme A and 2 acetyl-CoA